Organism: Sisymbrium irio
Source: PlantRegMap
Method: promoter scan with the factor's binding motif, no further support

Genes with the motif in their promoter (1264):
676695212 676695262 676695284 676695290 676695332 676695416 676695488 676695538 676695576 676695584 676695692 676695696 676695698 676695728 676695754 676695772 676695794 676695798 676695858 676695886 676695958 676695960 676695966 676695980 676696034
676696046 676696048 676696124 676696144 676696146 676696178 676696220 676696224 676696234 676696292 676696302 676696356 676696358 676696434 676696484 676696508 676696520 676696570 676696576 676696632 676696680 676696692 676696746 676696820 676696862
676696874 676696878 676696918 676696928 676696938 676696972 676696978 676697064 676697068 676697124 676697228 676697274 676697284 676697522 676697810 676697822 676697850 676697960 676697966 676698024 676698078 676698148 676698178 676698234 676698258
676698334 676698606 676698642 676698766 676698850 676698878 676698884 676698964 676698974 676699000 676699074 676699120 676699144 676699224 676699320 676699350 676699430 676699584 676699754 676699760 676699796 676699872 676699874 676699934 676699950
676699956 676699978 676700102 676700188 676700294 676700400 676700430 676700438 676700446 676700500 676700546 676700594 676700634 676700648 676700750 676700756 676700780 676700784 676701082 676701084 676701130 676701150 676701326 676701480 676701494
676701510 676701536 676701656 676701752 676701756 676701768 676701784 676701832 676701920 676702170 676702220 676702232 676702278 676702430 676702540 676702556 676702602 676702668 676702734 676702814 676702838 676702950 676703012 676703078 676703210
676703304 676703348 676703416 676703490 676703568 676703580 676703652 676703710 676703740 676703822 676703914 676703926 676704026 676704124 676704152 676704166 676704322 676704602 676704694 676704718 676704836 676705042 676705060 676705088 676705112
676705154 676705314 676705402 676705422 676705446 676705460 676705506 676705572 676705628 676705642 676705666 676705890 676705928 676705992 676706026 676706036 676706048 676706092 676706226 676706258 676706336 676706368 676706450 676706568 676706580
676706890 676706926 676706972 676707038 676707074 676707112 676707116 676707262 676707266 676707300 676707338 676707362 676707378 676707398 676707426 676707498 676707502 676707562 676707580 676707602 676707630 676707668 676707674 676707700 676707752
676707786 676708076 676708172 676708556 676708654 676708660 676708710 676708730 676708884 676709150 676709322 676709324 676709432 676709452 676709454 676709456 676709512 676709514 676709536 676709554 676709652 676709764 676709824 676709986 676709992
676710124 676710126 676710158 676710194 676710214 676710264 676710312 676710420 676711080 676711110 676711136 676711138 676711260 676711344 676711360 676711480 676711570 676711606 676711690 676711716 676711718 676711744 676711780 676711794 676711866
676711870 676712004 676712018 676712056 676712232 676712314 676712320 676712346 676712428 676712432 676712524 676712526 676712598 676712602 676712820 676712858 676712878 676713408 676713448 676713490 676713512 676713546 676713556 676713616 676713688
676713738 676713780 676713886 676713922 676713930 676714044 676714174 676714178 676714216 676714222 676714248 676714530 676714704 676714742 676714772 676714838 676715072 676715088 676715436 676715606 676715608 676715832 676715946 676716048 676716050
676716248 676716358 676716442 676716626 676716638 676716812 676716954 676716974 676716990 676717022 676717068 676717070 676717474 676717534 676717570 676717626 676717668 676717704 676717764 676717804 676717910 676718008 676718242 676718294 676718306
676718372 676718382 676718450 676718476 676718478 676718550 676718870 676718912 676719016 676719070 676719102 676719398 676719432 676719506 676719508 676719638 676719740 676719772 676719806 676719916 676719968 676719978 676720000 676720028 676720050
676720060 676720072 676720074 676720136 676720152 676720520 676720866 676720996 676721330 676721340 676721430 676721448 676721492 676721502 676721520 676721524 676721530 676721562 676721986 676722020 676722342 676722394 676722398 676722690 676722812
676722838 676722976 676722984 676723204 676723422 676723570 676723692 676723694 676723754 676723884 676723922 676723948 676724178 676724226 676724250 676724252 676724424 676724436 676724522 676724534 676724578 676724612 676724878 676724996 676725104
676725296 676725460 676725494 676725664 676725746 676725766 676725824 676725872 676725966 676726104 676726154 676726250 676726314 676726354 676726370 676726374 676726642 676726650 676726704 676726754 676726766 676727070 676727260 676727350 676727420
676727540 676727550 676727686 676727770 676727796 676727828 676727926 676727954 676728082 676728164 676728176 676728306 676728698 676728710 676728850 676728984 676729034 676729138 676729334 676729360 676729386 676729586 676729702 676729720 676729896
676729914 676730006 676730048 676730174 676730242 676730252 676730254 676730280 676730342 676730374 676730438 676730774 676730904 676731012 676731162 676731278 676731286 676731326 676731384 676731488 676731490 676731540 676731578 676731778 676731786
676731790 676731880 676731882 676731896 676731900 676731902 676731982 676731996 676732036 676732140 676732386 676732492 676732506 676732712 676732768 676732846 676732882 676732906 676733006 676733032 676733062 676733184 676733194 676733324 676733372
676733460 676733790 676733914 676734138 676734140 676734202 676734232 676734248 676734284 676734412 676734478 676734534 676734570 676734624 676734630 676734662 676734782 676734884 676734926 676735042 676735080 676735270 676735454 676735558 676735650
676735748 676736002 676736014 676736044 676736122 676736436 676736570 676736874 676736990 676736994 676737076 676737114 676737190 676737240 676737300 676737308 676737310 676737438 676737636 676738020 676738064 676738126 676738134 676738180 676738210
676738510 676738628 676738638 676738834 676738836 676738850 676739014 676739042 676739046 676739190 676739248 676739384 676739608 676739610 676739624 676739810 676739830 676739930 676739950 676740024 676740032 676740066 676740188 676740310 676740354
676740380 676740516 676740624 676740874 676740906 676741032 676741134 676741204 676741212 676741280 676741722 676741770 676741786 676741844 676741858 676741892 676741900 676741952 676742260 676742466 676742486 676742494 676742520 676742526 676742528
676742570 676742572 676742594 676742728 676742774 676742816 676742988 676743080 676743102 676743262 676743524 676743578 676743652 676743856 676743980 676743992 676744264 676744544 676744642 676744724 676744734 676744778 676744994 676745028 676745112
676745208 676745244 676745280 676745546 676745608 676745670 676745672 676746032 676746224 676746232 676746254 676746334 676746740 676746784 676746824 676746908 676746988 676747060 676747062 676747066 676747082 676747132 676747146 676747162 676747264
676747290 676747494 676747542 676747638 676747728 676747740 676747784 676747808 676747810 676747924 676747988 676748022 676748182 676748324 676748504 676748524 676748566 676748644 676748658 676748666 676748694 676748798 676748854 676748898 676748922
676748986 676749066 676749068 676749074 676749142 676749280 676749302 676749412 676749428 676749448 676749572 676749658 676749738 676749774 676749952 676749958 676750070 676750256 676750348 676750410 676750424 676750538 676750562 676750710 676750730
676750828 676750896 676750902 676750916 676750946 676750956 676750980 676751142 676751180 676751396 676751624 676751650 676751706 676751792 676751858 676751878 676752126 676752168 676752252 676752292 676752384 676752430 676752484 676752648 676752670
676752854 676753072 676753204 676753288 676753544 676753564 676753570 676753690 676753706 676753730 676753890 676753942 676754054 676754272 676754444 676754462 676754726 676754788 676754852 676754912 676755012 676755036 676755084 676755182 676755340
676755428 676755652 676755654 676755722 676755750 676755842 676755896 676756060 676756092 676756194 676756212 676756230 676756430 676756460 676756484 676756626 676756676 676756862 676756866 676756886 676756944 676757020 676757054 676757082 676757138
676757192 676757324 676757488 676757492 676757566 676757642 676757652 676757686 676757778 676757794 676757846 676757946 676757976 676758024 676758086 676758202 676758254 676758334 676758426 676758552 676758612 676758630 676758708 676758906 676759050
676759062 676759132 676759394 676759630 676759682 676759908 676759998 676760024 676760148 676760214 676760244 676760270 676760476 676760508 676760550 676760604 676760710 676760758 676760794 676761094 676761102 676761104 676761324 676761384 676761460
676761514 676761650 676761902 676761968 676762042 676762104 676762132 676762146 676762364 676762366 676762514 676762790 676762796 676762918 676762938 676763200 676763210 676763290 676763374 676763510 676763742 676763998 676764042 676764114 676764198
676764200 676764212 676764238 676764502 676764570 676764748 676764810 676764958 676764960 676765082 676765106 676765108 676765294 676765328 676765356 676765510 676765574 676765616 676765888 676765958 676766138 676766352 676766514 676766516 676766600
676766608 676766622 676766650 676766924 676767016 676767046 676767070 676767250 676767268 676767378 676767380 676767398 676767496 676767684 676767700 676767702 676767712 676767758 676767772 676767792 676767806 676767966 676768006 676768098 676768154
676768164 676768312 676768486 676768596 676768678 676768682 676768810 676768922 676769142 676769144 676769192 676769204 676769206 676769272 676769630 676769694 676769834 676769836 676769948 676770044 676770200 676770236 676770256 676770268 676770274
676770340 676770408 676770446 676770448 676770466 676770512 676770624 676770668 676770874 676770882 676770918 676771018 676771034 676771134 676771140 676771234 676771308 676771536 676771588 676771682 676771702 676771738 676771960 676772136 676772176
676772218 676772366 676772458 676772488 676772648 676772830 676772874 676773224 676773338 676773544 676773586 676773632 676773676 676773700 676773730 676773770 676773776 676773992 676774022 676774052 676774108 676774164 676774178 676774208 676774326
676774548 676774672 676774752 676774864 676774866 676775088 676775408 676775504 676775680 676775688 676775820 676776066 676776086 676776288 676776348 676776350 676776428 676776498 676776528 676776550 676776684 676776696 676776798 676776818 676777050
676777140 676777146 676777212 676777420 676777434 676777528 676777606 676777638 676777806 676777828 676777856 676777996 676778026 676778118 676778172 676778200 676778240 676778258 676778328 676778376 676778560 676778562 676778596 676778698 676778820
676778822 676778898 676779036 676779058 676779076 676779124 676779154 676779162 676779194 676779272 676779332 676779590 676779594 676779710 676779716 676779718 676779814 676779990 676780058 676780312 676780382 676780386 676780418 676780446 676780474
676780518 676780704 676780832 676780900 676780958 676781024 676781026 676781204 676781208 676781298 676781336 676781342 676781378 676781516 676781584 676781612 676781748 676781774 676781846 676781972 676782086 676782132 676782234 676782436 676782440
676782488 676782520 676782550 676782584 676782596 676782656 676782680 676782696 676782752 676782846 676782858 676782976 676783164 676783190 676783220 676783228 676783358 676783414 676783500 676783502 676783576 676783662 676783728 676783742 676783812
676783846 676784036 676784068 676784084 676784086 676784150 676784238 676784248 676784272 676784352 676784658 676784670 676784714 676784774 676784814 676784862 676784882 676784894 676784990 676785196 676785354 676785442 676785470 676785528 676785556
676785578 676785584 676785684 676785798 676785826 676785862 676785916 676785944 676785952 676786086 676786298 676786300 676786332 676786336 676786534 676786654 676786732 676786788 676786906 676787326 676787366 676787554 676787614 676787756 676787768
676787800 676787806 676787822 676787954 676788216 676788366 676788452 676788480 676788506 676788512 676788588 676788690 676788700 676788766 676788776 676788786 676789094 676789606 676789684 676789706 676789816 676789912 676790014 676790084 676790312
676790570 676790576 676790650 676790798 676790808 676790810 676790840 676790846 676790902 676790938 676790940 676791222 676791232 676791234 676791310 676791316 676791558 676791682 676791702 676791742 676791766 676791866 676791896 676791960 676792114
676792220 676792230 676792406 676792464 676792466 676792746 676792842 676792870 676792916 676792976 676793126 676793132 676793200 676793238 676793264 676793526 676793528 676793556 676793562 676793706 676793708 676793918 676793986 676793994 676794118
676794122 676794126 676794300 676794488 676794490 676794534 676794616 676794620 676794682 676794754 676794816 676794826 676794838 676794906

Regulon: 676785680 targets
